L-arabinose degradation via L-ribulose in Mycolicibacterium smegmatis MC2 155

Class: Carbohydrate degradation. Proteins placed by automatic annotation (unreviewed entries).

Sub-pathway: D-xylulose 5-phosphate from L-arabinose (bacterial route)
Step 2 of 3: ribulokinase (EC 2.7.1.16). Genes: araB (MSMEG_1713, A0QT51)
  L-ribulose + ATP = L-ribulose 5-phosphate + ADP + H(+) [RHEA:22072]
